MapMan bin: DNA damage response > DNA repair polymerase activities > DNA polymerase zeta heterodimer
Species: Panicum hallii
Database: MapMan bin assignment (PLAZA 5.0)
Identifier: 14.2.6
Parent bin: DNA damage response > DNA repair polymerase activities
Child terms with annotated genes: DNA damage response > DNA repair polymerase activities > DNA polymerase zeta heterodimer > catalytic subunit REV3 (1); DNA damage response > DNA repair polymerase activities > DNA polymerase zeta heterodimer > processivity subunit REV7 (1)

DNA damage response > DNA repair polymerase activities > DNA polymerase zeta heterodimer > catalytic subunit REV3 (1):
Pahal.2G485300

DNA damage response > DNA repair polymerase activities > DNA polymerase zeta heterodimer > processivity subunit REV7 (1):
Pahal.6G285800
